Organism: Zunongwangia atlantica 22II14-10F7. Proteins placed by automatic annotation (unreviewed entries).

Sub-pathway: IMP from hypoxanthine
Step 1 of 1: hypoxanthine phosphoribosyltransferase (EC 2.4.2.8). Genes: IIF7_08585 (A0A1Y1T524)
  IMP + diphosphate = hypoxanthine + 5-phospho-alpha-D-ribose 1-diphosphate [RHEA:17973]
  GMP + diphosphate = guanine + 5-phospho-alpha-D-ribose 1-diphosphate [RHEA:25424]

Pathway: IMP biosynthesis via salvage pathway (purine metabolism) in Zunongwangia atlantica 22II14-10F7.
